A KEGG organism pathway
Organism: Photobacterium gaetbulicola (Prokaryotes > Bacteria > other Gammaproteobacteria > Photobacterium)
The steps and any description are KEGG's general ones. This genome's genes are matched to them by orthology.

Reactions:
  trans-3-Chloro-2-propene-1-ol => trans-3-Chloroallyl aldehyde. trans-3-Chloro-2-propene-1-ol + NAD+ <=> trans-3-Chloroallyl aldehyde + NADH + H+ (R05233, EC 1.1.1.1). Catalysed by S-(hydroxymethyl)glutathione dehydrogenase / alcohol dehydrogenase: H744_2c3047; acetaldehyde dehydrogenase / alcohol dehydrogenase: H744_2c1305; alcohol dehydrogenase: H744_2c2734.
  cis-3-Chloro-2-propene-1-ol => cis-3-Chloroallyl aldehyde. cis-3-Chloro-2-propene-1-ol + NAD+ <=> cis-3-Chloroallyl aldehyde + NADH + H+ (R05234, EC 1.1.1.1). Catalysed by S-(hydroxymethyl)glutathione dehydrogenase / alcohol dehydrogenase: H744_2c3047; acetaldehyde dehydrogenase / alcohol dehydrogenase: H744_2c1305; alcohol dehydrogenase: H744_2c2734.
  Acetylene => Ethylene. Acetylene + Reduced ferredoxin + 2 H+ + ATP + H2O <=> Ethylene + Oxidized ferredoxin + ADP + Orthophosphate (R05496, EC 1.18.6.1). Catalysed by nitrogenase iron protein NifH: H744_2c2544.

The pathway described above: Chloroalkane and chloroalkene degradation - Photobacterium gaetbulicola
KEGG pathway pgb00625
Class: Metabolism > Xenobiotics biodegradation and metabolism
